A KEGG organism pathway
Organism: Mandrillus leucophaeus (drill) (Eukaryotes > Animals > Mammals > Primates)
Genes are placed on KEGG's reference pathway by orthology. The organism may not use every step.

## Interactions and regulation (reference wiring, genes placed by orthology)
- MAP2K5 activates MAPK7 by phosphorylation.
- MAPK7 induces expression of PTGS2, MEF2C, JUN, CCND1, FOS and ELK1.
- OXT activates OXTR.
- OXTR activates GNAQ, 105548339 [GNAS]/105548340 [GNAS], GNAI3 group (GNAI3, GNAI1, GNAI2, GNAO1) and CACNA1C group (CACNA1C, CACNA1D, CACNA1F, CACNA1S, CACNB1, CACNB2, CACNB3, CACNB4, CACNA2D1, CACNA2D2, CACNA2D3, CACNA2D4, CACNG1, CACNG2, CACNG3, CACNG4, CACNG5, CACNG6, CACNG7, CACNG8).
- OXTR indirectly activates RHOA.
- GNAQ activates HRAS/KRAS/NRAS and PLCB2 group (PLCB2, PLCB3, PLCB1, PLCB4).
- GNAQ inhibits KCNJ2/KCNJ12/KCNJ14.
- HRAS/KRAS/NRAS activates RAF1.
- RAF1 activates MAP2K1/MAP2K2 by phosphorylation.
- MAP2K1/MAP2K2 activates MAPK3/MAPK1 by phosphorylation.
- MAPK3/MAPK1 activates PLA2G4C group (PLA2G4C, PLA2G4F, PLA2G4D, PLA2G4E, PLA2G4B, PLA2G4A) by phosphorylation.
- MAPK3/MAPK1 induces expression of PTGS2, MEF2C, JUN, CCND1, FOS and ELK1.
- PLA2G4C group activates Arachidonate.
- PLCB2 group activates Diacylglycerol and D-myo-Inositol 1,4,5-trisphosphate.
- D-myo-Inositol 1,4,5-trisphosphate activates ITPR1/ITPR2/ITPR3.
- Diacylglycerol activates PRKCA/PRKCB/PRKCG.
- PRKCA/PRKCB/PRKCG activates CD38 and EEF2K.
- PRKCA/PRKCB/PRKCG activates RAF1 by phosphorylation.
- CD38 activates Cyclic ADP-ribose.
- Cyclic ADP-ribose activates TRPM2 and RYR1/RYR2/RYR3.
- EEF2K inhibits EEF2 by phosphorylation.
- RHOA activates ROCK1/ROCK2.
- ROCK1/ROCK2 inhibits PPP1CB group (PPP1CB, PPP1CA, PPP1CC, PPP1R12A, PPP1R12B, PPP1R12C) by phosphorylation.
- PPP1CB group activates MYL6B group (MYL6B, MYL6, MYL9, 105549404 [MYL6], 105549566 [MYL6], 105550230 [MYL6], 105553998 [MYL6]) by dephosphorylation.
- GNAI3 group activates KCNJ3 group (KCNJ3, KCNJ9, KCNJ5, 105542557 [KCNJ6]).
- GNAI3 group inhibits ADCY2 group (ADCY2, ADCY3, ADCY4, ADCY5, ADCY6, ADCY7, ADCY8, ADCY9, 105541972 [ADCY1]).
- GNAI3 group indirectly activates PLCB2 group, PIK3CG/PIK3R6/PIK3R5 and SRC.
- ADCY2 group activates 3',5'-Cyclic AMP.
- 3',5'-Cyclic AMP activates PRKACG/PRKACB/PRKACA.
- PIK3CG/PIK3R6/PIK3R5 indirectly activates EGFR.
- EGFR indirectly activates MAPK3/MAPK1.
- MAPK3/MAPK1 induces expression of CDKN1A.
- PLCB2 group indirectly activates EGFR.
- SRC indirectly activates EGFR.
- 105548339 [GNAS]/105548340 [GNAS] activates ADCY2 group.
- Calcium cation activates PRKCA/PRKCB/PRKCG and CALM2 group (CALM2, CALML4, CALM3, CALM1, CALML3, CALML5, CALML6).
- CALM2 group activates PPP3CA group (PPP3CA, PPP3CC, PPP3CB, PPP3R2), CAMKK2, CAMK1D group (CAMK1D, CAMK1G, CAMK1, CAMK2B, CAMK2A, CAMK2G, CAMK2D, CAMK4) and MYLK group (MYLK, MYLK2, MYLK4, MYLK3).
- PPP3CA group activates NFATC1 group (NFATC1, NFATC2, NFATC3, NFATC4) by dephosphorylation.
- NFATC1 group induces expression of PTGS2, RGS2 and RCAN1.
- CAMK1D group activates NOS3.
- NOS3 activates Nitric oxide.
- Nitric oxide activates GUCY1A1 group (GUCY1A1, GUCY1A2, GUCY1B1, 105545768 [GUCY1B]).
- GUCY1A1 group activates 3',5'-Cyclic GMP.
- CAMKK2 activates PRKAA1 group (PRKAA1, PRKAA2, PRKAB1, PRKAB2, PRKAG3, PRKAG2, PRKAG1).
- MYLK group activates MYL6B group by phosphorylation.
- NPPA activates NPR1/NPR2.
- NPR1/NPR2 activates 3',5'-Cyclic GMP.
- ACTG1/ACTB binds MYL6B group.

## Genes
- MYLK (105533181): myosin light chain kinase, smooth muscle isoform X1 [K00907; EC 2.7.11.18]
- MYLK2 (105539494): myosin light chain kinase 2, skeletal/cardiac muscle [K00907; EC 2.7.11.18]
- MYLK4 (105542846): myosin light chain kinase family member 4 [K00907; EC 2.7.11.18]
- MYLK3 (105555490): myosin light chain kinase 3 [K00907; EC 2.7.11.18]
- CD38 (105542530): ADP-ribosyl cyclase/cyclic ADP-ribose hydrolase 1 [K01242; EC 3.2.2.6, 2.4.99.20]
- CALM2 (105528838): calmodulin isoform X1 [K02183]
- CALML4 (105530955): LOW QUALITY PROTEIN: calmodulin-like protein 4 [K02183]
- CALM3 (105531569): calmodulin isoform X1 [K02183]
- CALM1 (105535291): calmodulin isoform X1 [K02183]
- CALML3 (105535727): calmodulin-like protein 3 [K02183]
- CALML5 (105535728): calmodulin-like protein 5 [K02183]
- CALML6 (105544662): calmodulin-like protein 6 isoform X1 [K02183]
- PRKCA (105548239): protein kinase C alpha type [K02677; EC 2.7.11.13]
- HRAS (105549333): GTPase HRas isoform X1 [K02833]
- EEF2 (105530025): elongation factor 2 [K03234]
- OXTR (105554256): oxytocin receptor [K04229]
- PRKACG (105532068): cAMP-dependent protein kinase catalytic subunit gamma [K04345; EC 2.7.11.11]
- PRKACB (105538055): cAMP-dependent protein kinase catalytic subunit beta isoform X1 [K04345; EC 2.7.11.11]
- PRKACA (105540992): cAMP-dependent protein kinase catalytic subunit alpha isoform X1 [K04345; EC 2.7.11.11]
- PPP3CA (105529928): serine/threonine-protein phosphatase 2B catalytic subunit alpha isoform isoform X1 [K04348; EC 3.1.3.16]
- PPP3CC (105531014): serine/threonine-protein phosphatase 2B catalytic subunit gamma isoform isoform X1 [K04348; EC 3.1.3.16]
- PPP3CB (105547498): serine/threonine-protein phosphatase 2B catalytic subunit beta isoform isoform X1 [K04348; EC 3.1.3.16]
- EGFR (105529594): epidermal growth factor receptor [K04361; EC 2.7.10.1]
- RAF1 (105542175): RAF proto-oncogene serine/threonine-protein kinase isoform X1 [K04366; EC 2.7.11.1]
- MAP2K1 (105530797): dual specificity mitogen-activated protein kinase kinase 1 [K04368; EC 2.7.12.2]
- MAP2K2 (105530027): dual specificity mitogen-activated protein kinase kinase 2 [K04369; EC 2.7.12.2]
- MAPK3 (105541405): mitogen-activated protein kinase 3 isoform X1 [K04371; EC 2.7.11.24]
- MAPK1 (105544764): mitogen-activated protein kinase 1 [K04371; EC 2.7.11.24]
- ELK1 (105541696): ETS domain-containing protein Elk-1 [K04375]
- FOS (105540805): proto-oncogene c-Fos isoform X1 [K04379]
- NFATC1 (105536518): nuclear factor of activated T-cells, cytoplasmic 1 [K04446]
- JUN (105534921): transcription factor AP-1 [K04448]
- MEF2C (105538209): MADS-box transcription enhancer factor 2C [K04454]
- MAP2K5 (105530907): dual specificity mitogen-activated protein kinase kinase 5 isoform X1 [K04463; EC 2.7.12.2]
- MAPK7 (105552550): mitogen-activated protein kinase 7 isoform X1 [K04464; EC 2.7.11.24]
- CCND1 (105544506): G1/S-specific cyclin-D1 [K04503]
- RHOA (105540348): transforming protein RhoA [K04513]
- ROCK1 (105551188): rho-associated protein kinase 1 [K04514; EC 2.7.11.39]
- CAMK2B (105541945): calcium/calmodulin-dependent protein kinase type II subunit beta [K04515; EC 2.7.11.17]
- CAMK2A (105543432): calcium/calmodulin-dependent protein kinase type II subunit alpha isoform X1 [K04515; EC 2.7.11.17]
- CAMK2G (105547509): calcium/calmodulin-dependent protein kinase type II subunit gamma [K04515; EC 2.7.11.17]
- CAMK2D (105551865): calcium/calmodulin-dependent protein kinase type II subunit delta [K04515; EC 2.7.11.17]
- GNAO1 (105533439): guanine nucleotide-binding protein G(o) subunit alpha isoform X1 [K04534]
- GNAI3 (105530947): guanine nucleotide-binding protein G(k) subunit alpha [K04630]
- GNAI1 (105543912): guanine nucleotide-binding protein G(i) subunit alpha-1 [K04630]
- GNAI2 (105548989): guanine nucleotide-binding protein G(i) subunit alpha-2 isoform X1 [K04630]
- 105548339: guanine nucleotide-binding protein G(s) subunit alpha isoforms XLas isoform X1 [K04632]
- 105548340: neuroendocrine secretory protein 55 [K04632]
- GNAQ (105542500): guanine nucleotide-binding protein G(q) subunit alpha [K04634]
- CACNA1C (105529889): voltage-dependent L-type calcium channel subunit alpha-1C isoform X1 [K04850]
- CACNA1D (105543978): voltage-dependent L-type calcium channel subunit alpha-1D isoform X1 [K04851]
- CACNA1F (105547696): voltage-dependent L-type calcium channel subunit alpha-1F [K04853]
- CACNA1S (105547155): voltage-dependent L-type calcium channel subunit alpha-1S [K04857]
- CACNA2D1 (105543929): voltage-dependent calcium channel subunit alpha-2/delta-1 [K04858]
- CACNA2D2 (105548976): voltage-dependent calcium channel subunit alpha-2/delta-2 isoform X1 [K04859]
- CACNA2D3 (105543971): voltage-dependent calcium channel subunit alpha-2/delta-3 [K04860]
- CACNA2D4 (105529885): voltage-dependent calcium channel subunit alpha-2/delta-4 [K04861]
- CACNB1 (105542995): voltage-dependent L-type calcium channel subunit beta-1 isoform X1 [K04862]
- CACNB2 (105531086): voltage-dependent L-type calcium channel subunit beta-2 isoform X1 [K04863]
- CACNB3 (105544917): voltage-dependent L-type calcium channel subunit beta-3 isoform X1 [K04864]
- CACNB4 (105545088): voltage-dependent L-type calcium channel subunit beta-4 [K04865]
- CACNG1 (105553198): voltage-dependent calcium channel gamma-1 subunit [K04866]
- CACNG2 (105539035): voltage-dependent calcium channel gamma-2 subunit [K04867]
- CACNG3 (105545147): voltage-dependent calcium channel gamma-3 subunit [K04868]
- CACNG4 (105553196): voltage-dependent calcium channel gamma-4 subunit [K04869]
- CACNG5 (105548234): voltage-dependent calcium channel gamma-5 subunit [K04870]
- CACNG6 (105539304): voltage-dependent calcium channel gamma-6 subunit isoform X1 [K04871]
- CACNG7 (105539334): voltage-dependent calcium channel gamma-7 subunit [K04872]
- CACNG8 (105539685): voltage-dependent calcium channel gamma-8 subunit [K04873]
- ITPR1 (105528641): inositol 1,4,5-trisphosphate receptor type 1 [K04958]
- ITPR2 (105555461): inositol 1,4,5-trisphosphate receptor type 2 [K04959]
- ITPR3 (105544182): inositol 1,4,5-trisphosphate receptor type 3 isoform X1 [K04960]
- RYR1 (105534627): ryanodine receptor 1 [K04961]
- RYR2 (105536906): LOW QUALITY PROTEIN: ryanodine receptor 2 [K04962]
- RYR3 (105546032): ryanodine receptor 3 [K04963]
- TRPM2 (105555535): transient receptor potential cation channel subfamily M member 2 [K04977; EC 3.6.1.13]
- KCNJ2 (105547535): potassium inwardly-rectifying channel subfamily J member 2 [K04996]
- KCNJ3 (105548107): G protein-activated inward rectifier potassium channel 1 isoform X1 [K04997]
- KCNJ5 (105528620): G protein-activated inward rectifier potassium channel 4 isoform X1 [K04999]
- 105542557: G protein-activated inward rectifier potassium channel 2 [K05000]
- KCNJ9 (105532278): G protein-activated inward rectifier potassium channel 3 [K05002]
- KCNJ12 (105554626): potassium inwardly-rectifying channel subfamily J member 12/18 [K05005]
- KCNJ14 (105539187): potassium inwardly-rectifying channel subfamily J member 14 [K05007]
- OXT (105535598): oxytocin-neurophysin 1 [K05243]
- ACTG1 (105549083): actin, cytoplasmic 2 [K05692]
- ACTB (105551087): actin, cytoplasmic 1 isoform X1 [K05692]
- SRC (105535793): proto-oncogene tyrosine-protein kinase Src [K05704; EC 2.7.10.2]
- PLCB2 (105546224): 1-phosphatidylinositol 4,5-bisphosphate phosphodiesterase beta-2 [K05858; EC 3.1.4.11]
- PLCB3 (105549095): 1-phosphatidylinositol 4,5-bisphosphate phosphodiesterase beta-3 isoform X1 [K05858; EC 3.1.4.11]
- PLCB1 (105552818): 1-phosphatidylinositol 4,5-bisphosphate phosphodiesterase beta-1 [K05858; EC 3.1.4.11]
- PLCB4 (105553023): 1-phosphatidylinositol 4,5-bisphosphate phosphodiesterase beta-4 [K05858; EC 3.1.4.11]
- CAMK4 (105546263): calcium/calmodulin-dependent protein kinase type IV [K05869; EC 2.7.11.17]
- PPP3R2 (105546762): calcineurin subunit B type 2 [K06268]
- PPP1CB (105533954): serine/threonine-protein phosphatase PP1-beta catalytic subunit [K06269; EC 3.1.3.16]
- PPP1CA (105544467): serine/threonine-protein phosphatase PP1-alpha catalytic subunit [K06269; EC 3.1.3.16]
- PPP1CC (105552307): serine/threonine-protein phosphatase PP1-gamma catalytic subunit [K06269; EC 3.1.3.16]
- PPP1R12A (105540701): protein phosphatase 1 regulatory subunit 12A isoform X1 [K06270]
- CDKN1A (105544234): LOW QUALITY PROTEIN: cyclin-dependent kinase inhibitor 1 [K06625]
- PRKAA1 (105529209): 5'-AMP-activated protein kinase catalytic subunit alpha-1 [K07198; EC 2.7.11.31]
- PRKAA2 (105534954): 5'-AMP-activated protein kinase catalytic subunit alpha-2 [K07198; EC 2.7.11.31]
- PRKAB1 (105527920): 5'-AMP-activated protein kinase subunit beta-1 [K07199]
- PRKAB2 (105550295): 5'-AMP-activated protein kinase subunit beta-2 [K07199]
- PRKAG3 (105528047): 5'-AMP-activated protein kinase subunit gamma-3 [K07200]
- PRKAG2 (105542686): 5'-AMP-activated protein kinase subunit gamma-2 isoform X1 [K07200]
- PRKAG1 (105544908): 5'-AMP-activated protein kinase subunit gamma-1 isoform X1 [K07200]
- CAMKK2 (105527937): calcium/calmodulin-dependent protein kinase kinase 2 isoform X1 [K07359; EC 2.7.11.17]
- KRAS (105550009): GTPase KRas [K07827]
- NRAS (105554356): GTPase NRas isoform X1 [K07828]
- 105541972: uncharacterized protein LOC105541972 [K08041; EC 4.6.1.1]
- ADCY2 (105535662): adenylate cyclase type 2 [K08042; EC 4.6.1.1]
- ADCY3 (105534027): adenylate cyclase type 3 [K08043; EC 4.6.1.1]
- ADCY4 (105532738): adenylate cyclase type 4 [K08044; EC 4.6.1.1]
- ADCY5 (105533183): adenylate cyclase type 5 [K08045; EC 4.6.1.1]
- ADCY6 (105544918): adenylate cyclase type 6 isoform X1 [K08046; EC 4.6.1.1]
- ADCY7 (105545643): adenylate cyclase type 7 [K08047; EC 4.6.1.1]
- ADCY8 (105530895): adenylate cyclase type 8 isoform X1 [K08048; EC 4.6.1.1]
- ADCY9 (105541508): adenylate cyclase type 9 [K08049; EC 4.6.1.1]
- EEF2K (105545128): eukaryotic elongation factor 2 kinase [K08292; EC 2.7.11.20]
- CAMK1D (105530555): calcium/calmodulin-dependent protein kinase type 1D [K08794; EC 2.7.11.17]
- CAMK1G (105536423): calcium/calmodulin-dependent protein kinase type 1G [K08794; EC 2.7.11.17]
- CAMK1 (105552813): calcium/calmodulin-dependent protein kinase type 1 [K08794; EC 2.7.11.17]
- PTGS2 (105553184): prostaglandin G/H synthase 2 [K11987; EC 1.14.99.1]
- GUCY1A1 (105532326): guanylate cyclase soluble subunit alpha-3 isoform X1 [K12318; EC 4.6.1.2]
- GUCY1A2 (105555440): guanylate cyclase soluble subunit alpha-2 [K12318; EC 4.6.1.2]
- GUCY1B1 (105532352): guanylate cyclase soluble subunit beta-1 [K12319; EC 4.6.1.2]
- 105545768: LOW QUALITY PROTEIN: guanylate cyclase soluble subunit beta-2-like [K12319; EC 4.6.1.2]
- NPR1 (105530595): atrial natriuretic peptide receptor 1 [K12323; EC 4.6.1.2]
- NPR2 (105539718): atrial natriuretic peptide receptor 2 [K12324; EC 4.6.1.2]
- PPP1R12B (105547100): protein phosphatase 1 regulatory subunit 12B isoform X1 [K12329]
- NPPA (105551374): natriuretic peptide A [K12334]
- MYL6B (105531958): myosin light chain 6B isoform X1 [K12751]
- MYL6 (105531960): LOW QUALITY PROTEIN: myosin light polypeptide 6 [K12751]
- 105549404: LOW QUALITY PROTEIN: uncharacterized protein LOC105549404 [K12751]
- 105549566: myosin light polypeptide 6 [K12751]
- 105550230: myosin light polypeptide 6-like [K12751]
- 105553998: myosin light polypeptide 6-like [K12751]
- MYL9 (105533817): myosin regulatory light polypeptide 9 isoform X1 [K12755]
- NOS3 (105542707): nitric oxide synthase, endothelial isoform X1 [K13242; EC 1.14.13.39]
- PLA2G4C (105532066): cytosolic phospholipase A2 gamma [K16342; EC 3.1.1.4]
- PLA2G4F (105546148): cytosolic phospholipase A2 zeta isoform X1 [K16342; EC 3.1.1.4]
- PLA2G4D (105546149): cytosolic phospholipase A2 delta isoform X1 [K16342; EC 3.1.1.4]
- PLA2G4E (105546150): cytosolic phospholipase A2 epsilon [K16342; EC 3.1.1.4]
- PLA2G4B (105546154): cytosolic phospholipase A2 beta [K16342; EC 3.1.1.4]
- PLA2G4A (105553185): cytosolic phospholipase A2 isoform X1 [K16342; EC 3.1.1.4]
- NFATC2 (105538293): nuclear factor of activated T-cells, cytoplasmic 2 [K17332]
- NFATC3 (105552369): nuclear factor of activated T-cells, cytoplasmic 3 [K17333]
- NFATC4 (105532740): nuclear factor of activated T-cells, cytoplasmic 4 [K17334]
- ROCK2 (105528513): rho-associated protein kinase 2 [K17388; EC 2.7.11.39]
- PPP1R12C (105551618): protein phosphatase 1 regulatory subunit 12C [K17457]
- RCAN1 (105553165): calcipressin-1 [K17901]
- RGS2 (105550198): regulator of G-protein signaling 2 [K18154]
- PRKCB (105545146): protein kinase C beta type [K19662; EC 2.7.11.13]
- PRKCG (105539692): protein kinase C gamma type [K19663; EC 2.7.11.13]
- PIK3CG (105544111): phosphatidylinositol 4,5-bisphosphate 3-kinase catalytic subunit gamma isoform [K21289; EC 2.7.1.153]
- PIK3R6 (105534427): phosphoinositide 3-kinase regulatory subunit 6 isoform X1 [K21290]
- PIK3R5 (105534428): phosphoinositide 3-kinase regulatory subunit 5 [K21290]

Name of this pathway: Oxytocin signaling pathway - Mandrillus leucophaeus (drill)
KEGG pathway mleu04921
Class: Organismal Systems > Endocrine system

Oxytocin (OT) is a nonapeptide synthesized by the magno-cellular neurons located in the supraoptic (SON) and paraventricular (PVN) nuclei of the hypothalamus. It exerts a wide variety of central and peripheral effects. However, its best-known and most well-established roles are stimulation of uterine contractions during parturition and milk release during lactation. Oxytocin also influences cardiovascular regulation and various social behaviors. The actions of OT are all mediated by one type of OT receptor (OTR). This is a transmembrane receptor belonging to the G-protein-coupled receptor superfamily. The main signaling pathway is the Gq/PLC/Ins3 pathway, but the MAPK and the RhoA/Rho kinase pathways are also activated, contributing to increased prostaglandin production and direct contractile effect on myometrial cells. In the cardiovascular system, OTR is associated with the ANP-cGMP and NO-cGMP pathways, which reduce the force and rate of contraction and increase vasodilatation.
